L-threonine biosynthesis in Halorubrum sodomense

Class: Amino-acid biosynthesis. Proteins placed by automatic annotation (unreviewed entries).

Sub-pathway: L-threonine from L-aspartate
Step 1 of 5: aspartate kinase (EC 2.7.2.4). Genes: SAMN04487937_0039 (A0A1I6FJT8)
  L-aspartate + ATP = 4-phospho-L-aspartate + ADP [RHEA:23776]
Step 4 of 5: homoserine kinase (EC 2.7.1.39). Genes: thrB (SAMN04487937_0864, A0A1I6FMH9)
  L-homoserine + ATP = O-phospho-L-homoserine + ADP + H(+) [RHEA:13985]

Not placed at a step:
Other members. Genes: SAMN04487937_0070 (A0A1I6FJW8), SAMN04487937_1150 (A0A1I6FSU3)
